Organism: Streptomyces showdoensis. Proteins placed by automatic annotation (unreviewed entries).

Sub-pathway: isocitrate from oxaloacetate
Step 1 of 2: citrate synthase (unknown stereospecificity) (EC 2.3.3.16); citrate (Si)-synthase (EC 2.3.3.1). Genes: VO63_09315 (A0A2P2GSZ7)
  oxaloacetate + acetyl-CoA + H2O = citrate + CoA + H(+) [RHEA:16845]
Step 2 of 2: aconitate hydratase (EC 4.2.1.3). Genes: acnA (VO63_27675, A0A2P2GGQ2)
  citrate = D-threo-isocitrate [RHEA:10336]

Sub-pathway: succinyl-CoA from 2-oxoglutarate (dehydrogenase route)
Step 1 of 1: dihydrolipoyllysine-residue succinyltransferase (EC 2.3.1.61); oxoglutarate dehydrogenase (succinyl-transferring) (EC 1.2.4.2); 2-oxoglutarate decarboxylase (EC 4.1.1.71); 2-hydroxy-3-oxoadipate synthase (EC 2.2.1.5). Genes: kgd (VO63_09760, A0A2P2GQW7)
  N(6)-[(R)-dihydrolipoyl]-L-lysyl-[protein] + succinyl-CoA = N(6)-[(R)-S(8)-succinyldihydrolipoyl]-L-lysyl-[protein] + CoA [RHEA:15213]
  N(6)-[(R)-lipoyl]-L-lysyl-[protein] + 2-oxoglutarate + H(+) = N(6)-[(R)-S(8)-succinyldihydrolipoyl]-L-lysyl-[protein] + CO2 [RHEA:12188]
  2-oxoglutarate + H(+) = succinate semialdehyde + CO2 [RHEA:10524]
  glyoxylate + 2-oxoglutarate + H(+) = 2-hydroxy-3-oxoadipate + CO2 [RHEA:14341]

Sub-pathway: succinate from succinyl-CoA (ligase route)
Step 1 of 1: succinate--CoA ligase (ADP-forming) (EC 6.2.1.5); succinate--CoA ligase (GDP-forming) (EC 6.2.1.4). Genes: sucD (VO63_36310, A0A2P2GC80), sucC (VO63_36315, A0A2P2GE50)
  succinate + ATP + CoA = succinyl-CoA + ADP + phosphate [RHEA:17661]
  GTP + succinate + CoA = succinyl-CoA + GDP + phosphate [RHEA:22120]

Sub-pathway: fumarate from succinate (eukaryal route)
Step 1 of 1: succinate dehydrogenase (EC 1.3.5.1). Genes: VO63_16245 (A0A2P2GN11)
  a quinone + succinate = fumarate + a quinol [RHEA:40523]

Sub-pathway: (S)-malate from fumarate
Step 1 of 1: fumarate hydratase (EC 4.2.1.2). Genes: aspA (VO63_22835, A0A2P2GJ40)
  (S)-malate = fumarate + H2O [RHEA:12460]

Not placed at a step:
Other members. Genes: VO63_06390 (A0A2P2GT92)

Pathway: tricarboxylic acid cycle (carbohydrate metabolism) in Streptomyces showdoensis.
